MapMan bin: Phytohormone action > ethylene > perception and signal transduction > receptor protein (ETR/ERS)
Species: Musa acuminata
Database: MapMan bin assignment (PLAZA 5.0)
Identifier: 11.5.2.1
Parent bin: Phytohormone action > ethylene > perception and signal transduction

Genes assigned to this bin (8):
Ma11_g16580, Ma11_g02040, Ma11_g18980, Ma08_g12900, Ma05_g23710, Ma06_g35320, Ma03_g14190, Ma05_g00120
